Lipopolysaccharide biosynthesis in Escherichia sp 4 1 40B
Subsystem of AGORA2 Escherichia sp 4 1 40B, a genome-scale metabolic model of Escherichia sp 4 1 40B, version 2.01. It holds 30 reactions and 29 genes.

1. 3-deoxy-D-manno-octulosonic-acid 8-phosphate synthease, reversible, EC 2.5.1.55
   D-Arabinose 5-phosphate + H2O + Phosphoenolpyruvate <-> 3-Deoxy-D-manno-octulosonate 8-phosphate + phosphate  (cytosol)
   Genes: 457401.3.peg.993

2. 3-deoxy-manno-octulosonate-8-phosphatase, EC 3.1.3.45
   H2O + 3-Deoxy-D-manno-octulosonate 8-phosphate -> 3-Deoxy-D-manno-2-octulosonate + phosphate  (cytosol)
   Genes: 457401.3.peg.2988

3. 3-deoxy-manno-octulosonate cytidylyltransferase, EC 2.7.7.38
   CTP + 3-Deoxy-D-manno-2-octulosonate -> CMP-3-deoxy-D-manno-octulosonate + Diphosphate  (cytosol)
   Genes: 457401.3.peg.1279

4. 3-deoxy-D-manno-octulosonic acid transferase, EC 2.4.99.13
   CMP-3-deoxy-D-manno-octulosonate + KDO-lipid IV(A) <-> CMP + H+ + KDO(2)-lipid IV(A)  (cytosol)
   Genes: 457401.3.peg.4058

5. Endotoxin Synthesis (lauroyl transferase), EC 2.3.1.-
   Dodecanoyl-ACP (n-C12:0ACP) + KDO(2)-lipid IV(A) -> acyl carrier protein + KDO(2)-lipid IV(A) with laurate  (cytosol)
   Genes: 457401.3.peg.1140 or 457401.3.peg.1485

6. Endotoxin Synthesis (myristoyl transferase), EC 2.3.1.-
   KDO(2)-lipid IV(A) with laurate + Myristoyl-ACP (n-C14:0ACP) -> acyl carrier protein + KDO(2)-lipid (A)  (cytosol)
   Genes: 457401.3.peg.197

7. heptosyltransferase I (LPS core synthesis), EC 2.4.1.-
   ADP-L-glycero-D-manno-heptose + KDO(2)-lipid (A) -> ADP + H+ + heptosyl-kdo2-lipidA  (cytosol)
   Genes: 457401.3.peg.4070

8. heptosyltransferase II (LPS core synthesis), EC 2.4.1.-
   ADP-L-glycero-D-manno-heptose + heptosyl-kdo2-lipidA -> ADP + H+ + heptosyl-heptosyl-kdo2-lipidA  (cytosol)
   Genes: 457401.3.peg.4071

9. LPS heptose kinase I (LPS core synthesis), EC 2.7.1.166
   ATP + heptosyl-heptosyl-kdo2-lipidA -> ADP + H+ + phospho-heptosyl-heptosyl-kdo2-lipidA  (cytosol)
   Genes: 457401.3.peg.4061

10. heptosyltransferase III (LPS core synthesis), EC 2.4.1.-
   ADP-L-glycero-D-manno-heptose + phospho-heptosyl-heptosyl-kdo2-lipidA -> ADP + H+ + heptosyl-phospho-heptosyl-heptosyl-kdo2-lipidA  (cytosol)
   Genes: 457401.3.peg.4059

11. LPS heptose kinase II (LPS core synthesis), EC 2.7.1.167
   ATP + heptosyl-phospho-heptosyl-heptosyl-kdo2-lipidA -> ADP + H+ + phospho-heptosyl-phospho-heptosyl-heptosyl-kdo2-lipidA  (cytosol)
   Genes: 457401.3.peg.4066

12. 3-deoxy-D-manno-octulosonic acid transferase III (LPS core biosynthesis), EC 2.4.99.12
   CMP-3-deoxy-D-manno-octulosonate + phospho-heptosyl-phospho-heptosyl-heptosyl-kdo2-lipidA -> CMP + H+ + kdo-phospho-heptosyl-phospho-heptosyl-heptosyl-kdo2-lipidA  (cytosol)
   Genes: 457401.3.peg.4067

13. rhamnosyltransferase I (LPS core biosynthesis), EC 2.4.1.-
   dTDP-L-rhamnose + kdo-phospho-heptosyl-phospho-heptosyl-heptosyl-kdo2-lipidA -> dTDP + H+ + inner core oligosaccharide lipid A (E coli)  (cytosol)

14. glucosyltransferase I (LPS core synthesis), EC 2.4.1.-
   inner core oligosaccharide lipid A (E coli) + UDPglucose -> glucosyl-inner core oligosaccharide lipid A + H+ + UDP  (cytosol)
   Genes: 457401.3.peg.4060

15. galactosyltransferase I (LPS core synthesis), EC 2.4.1.-
   glucosyl-inner core oligosaccharide lipid A + UDPglucose -> galactosyl-glucosyl-inner core oligosaccharide lipid A + H+ + UDP  (cytosol)
   Genes: 457401.3.peg.4063

16. glucosyltransferase II (LPS core synthesis), EC 2.4.1.-
   galactosyl-glucosyl-inner core oligosaccharide lipid A + UDPglucose -> glucosyl-galactosyl-glucosyl-inner core oligosaccharide lipid A + H+ + UDP  (cytosol)
   Genes: 457401.3.peg.4062 and 457401.3.peg.4064

17. glucosyltransferase III (LPS core synthesis), EC 2.4.1.-
   glucosyl-galactosyl-glucosyl-inner core oligosaccharide lipid A + UDPglucose -> glucosyl-glucosyl-galactosyl-glucosyl-inner core oligosaccharide lipid A + H+ + UDP  (cytosol)
   Genes: 457401.3.peg.4065

18. heptosyltransferase IV (LPS core synthesis), EC 2.4.1.56
   ADP-L-glycero-D-manno-heptose + glucosyl-glucosyl-galactosyl-glucosyl-inner core oligosaccharide lipid A -> ADP + core oligosaccharide lipid A + H+  (cytosol)
   Genes: 457401.3.peg.4068

19. 3-deoxy-D-manno-octulosonic acid transferase, EC 2.4.99.12
   CMP-3-deoxy-D-manno-octulosonate + 2,3,23-Tetrakis(beta-hydroxymyristoyl)-D-glucosaminyl-1,6-beta-D-glucosamine 1,4-bisphosphate -> CMP + H+ + KDO-lipid IV(A)  (cytosol)
   Genes: 457401.3.peg.4058

20. sedoheptulose 7-phosphate isomerase (reversible), EC 5.3.1.-
   Sedoheptulose 7-phosphate <-> D-Glycero-D-manno-heptose 7-phosphate  (cytosol)
   Genes: 457401.3.peg.2428 or 457401.3.peg.3036

21. D-glycero-D-manno-heptose 7-phosphate kinase, EC 2.7.1.167, 2.7.7.70
   ATP + D-Glycero-D-manno-heptose 7-phosphate -> ADP + D-Glycero-D-manno-heptose 1,7-bisphosphate + H+  (cytosol)
   Genes: 457401.3.peg.3140

22. D-glycero-D-manno-heptose 1,7-bisphosphate phosphatase, EC 3.1.3.82, 3.1.3.83
   D-Glycero-D-manno-heptose 1,7-bisphosphate + H2O -> D-Glycero-D-manno-heptose 1-phosphate + phosphate  (cytosol)
   Genes: 457401.3.peg.3706

23. D-glycero-D-manno-hepose 1-phosphate adenyltransferase, EC 2.7.1.167, 2.7.7.70
   ATP + D-Glycero-D-manno-heptose 1-phosphate + H+ -> ADP-D-glycero-D-manno-heptose + Diphosphate  (cytosol)
   Genes: 457401.3.peg.3140

24. ADP-D-glycero-D-manno-heptose epimerase, EC 5.1.3.20
   ADP-D-glycero-D-manno-heptose -> ADP-L-glycero-D-manno-heptose  (cytosol)
   Genes: 457401.3.peg.4072

25. dTDP-4-dehydrorhamnose reductase, reversible, EC 1.1.1.133
   dTDP-4-dehydro-6-deoxy-L-mannose(2-) + H+ + NADPH <-> dTDP-L-rhamnose + NADP+  (cytosol)

26. UDP-3-O-acetylglucosamine deacetylase, EC 3.5.1.108
   H2O + UDP-3-O-(3-hydroxytetradecanoyl)-N-acetylglucosamine -> Acetate + UDP-3-O-(3-hydroxytetradecanoyl)-D-glucosamine  (cytosol)
   Genes: 457401.3.peg.3599

27. UDP-3-O-(3-hydroxymyristoyl)glucosamine acyltransferase, EC 2.3.1.191
   (R)-3-Hydroxytetradecanoyl-[acyl-carrier protein] + UDP-3-O-(3-hydroxytetradecanoyl)-D-glucosamine -> acyl carrier protein + H+ + UDP-2,3-bis(3-hydroxytetradecanoyl)glucosamine  (cytosol)
   Genes: 457401.3.peg.3684

28. Lipid A disaccaride synthase, EC 2.4.1.182
   2,3-Bis(3-hydroxytetradecanoyl)-beta-D-glucosaminyl 1-phosphate + UDP-2,3-bis(3-hydroxytetradecanoyl)glucosamine -> H+ + Lipid A Disaccharide + UDP  (cytosol)
   Genes: 457401.3.peg.3687

29. Tetraacyldisaccharide 4kinase, EC 2.7.1.130
   ATP + Lipid A Disaccharide -> ADP + H+ + 2,3,23-Tetrakis(beta-hydroxymyristoyl)-D-glucosaminyl-1,6-beta-D-glucosamine 1,4-bisphosphate  (cytosol)
   Genes: 457401.3.peg.1282

30. UDP-sugar hydrolase, EC 3.6.1.45
   H2O + UDP-2,3-bis(3-hydroxytetradecanoyl)glucosamine -> 2 H+ + 2,3-Bis(3-hydroxytetradecanoyl)-beta-D-glucosaminyl 1-phosphate + UMP  (cytosol)
   Genes: 457401.3.peg.2138

Genes: 457401.3.peg.4072, 457401.3.peg.4058, 457401.3.peg.1140, 457401.3.peg.1485, 457401.3.peg.197, 457401.3.peg.4063, 457401.3.peg.4060, 457401.3.peg.4062, 457401.3.peg.4064, 457401.3.peg.4065, 457401.3.peg.3140, 457401.3.peg.3706, 457401.3.peg.4061, 457401.3.peg.4066, 457401.3.peg.4070, 457401.3.peg.4071, 457401.3.peg.4059, 457401.3.peg.4068, 457401.3.peg.1279, 457401.3.peg.2988, 457401.3.peg.993, 457401.3.peg.3687, 457401.3.peg.4067, 457401.3.peg.2428, 457401.3.peg.3036, 457401.3.peg.1282, 457401.3.peg.3684, 457401.3.peg.3599, 457401.3.peg.2138